# DTYMK
Organism: Homo sapiens
Evidence: text mining, prediction, high-throughput screens or automatic expansion of pathway diagrams; not curated as such by hand
Identifier: P23919
Protein name: Thymidylate kinase

Text-mined or predicted regulation:
- Transcription factors without a cited paper, each regulates transcription of DTYMK: CEBPA, CTCF, ETS1, FOS, HNF4A, MITF, STAT1 [PAZAR, DoRothEA confidence D]; E2F4 [ARACNe-GTEx, PAZAR, DoRothEA confidence D]